# External stimuli response > light > red/far red light > phytochrome photoreceptor (PHY)

Organism: Setaria viridis
Source: MapMan bin assignment (PLAZA 5.0)

Genes assigned to this bin (3):
- LOC117838217 (phytochrome C)
- LOC117836519 (phytochrome B)
- LOC117836848 (phytochrome a)

Identifier: 26.1.1.1
Parent bin: External stimuli response > light > red/far red light
